436397.5 (emmamglass/ProbioticsAndWomensHealth): Carbon fixation in photosynthetic organisms
Organism: Streptomyces sudanensis
3 reactions and 8 genes.
The model file names no subsystems; reactions are grouped by the subsystem or pathway that their identifiers have in BiGG, VMH, KEGG or MetaCyc, so a group may be only a fragment of its pathway.
Identifiers like srn:A4G23_00090 are KEGG genes, often of other species, which seem to stand in for this genome's matching genes.

1. D-fructose-6-phosphate D-erythrose-4-phosphate-lyase (adding phosphate, acetyl-phosphate-forming), EC 4.1.2.22
   6-O-phosphonato-beta-D-fructofuranose + Phosphate => Acetylphosphate + D-Erythrose4-phosphate + H2O  (cytosol)
   Genes: srn:A4G23_00090

2. Transketolase, Putative, EC 2.2.1.1
   D-fructose-6-phosphate + Glyceraldehyde3-phosphate <=> D-Xylulose5-phosphate + D-Erythrose4-phosphate  (cytosol)
   Genes: srn:A4G23_01144 or srn:A4G23_04941 or rfa:A3L23_04943 or apv:Apar_0129 or sfa:Sfla_0116 or sfa:Sfla_0117

3. Sedoheptulose 1,7-Bisphosphate D-Glyceraldehyde-3-Phosphate-Lyase, EC 4.1.2.-, 4.1.2.13
   Glycerone-phosphate + D-Erythrose4-phosphate <=> Sedoheptulose 1,7-bisphosphate  (cytosol)
   Genes: srn:A4G23_02950